# Amino acid metabolism > biosynthesis > aspartate family > aspartate-derived amino acids > aspartate-semialdehyde dehydrogenase

Organism: Spirodela polyrhiza
Source: MapMan bin assignment (PLAZA 5.0)

Genes assigned to this bin (1):
- Spipo19G0024600

Identifier: 4.1.2.2.2
Parent bin: Amino acid metabolism > biosynthesis > aspartate family > aspartate-derived amino acids
